AGORA2 Eubacterium yurii subsp margaretiae ATCC 43715: Vitamin B6 metabolism
Organism: Eubacterium yurii subsp margaretiae ATCC 43715
3 reactions and 2 genes.

1. 4-Hydroxy-L-threonine synthase, EC 4.2.3.1
   H2O + O-Phospho-4-hydroxy-L-threonine => 4-Hydroxy-L-threonine + phosphate  (cytosol)
   Genes: HMPREF0379_RS00490
   MetaNetX MNXR239

2. Erythrose 4-phosphate dehydrogenase, EC 1.2.1.72
   D-Erythrose 4-phosphate + H2O + NAD+ <=> 4-Phospho-D-erythronate + 2 H+ + NADH  (cytosol)
   Genes: HMPREF0379_RS06675
   MetaNetX MNXR1822

3. Pyridoxine biosynthesis glutamine amidotransferase, EC 2.4.2.-
   Glyceraldehyde 3-phosphate + L-glutamine + D-ribulose 5-phosphate(2-) => L-glutamate + 3 H2O + H+ + phosphate + Pyridoxal 5-phosphate  (cytosol)
   MetaNetX MNXR79873